Organism: Batrachochytrium dendrobatidis JAM81. Proteins placed by automatic annotation (unreviewed entries).

Other members. Genes: BATDEDRAFT_15529 (F4NRR1), BATDEDRAFT_85108 (F4NU90)

Pathway: L-lysine degradation via saccharopine pathway (amino-acid degradation) in Batrachochytrium dendrobatidis JAM81.
